# Glycerolipid metabolism - Bacillus albus
KEGG pathway balu00561
Organism: Bacillus albus (Prokaryotes > Bacteria > Bacilli > Bacillus)
Genes are placed on KEGG's reference pathway by orthology. The organism may not use every step.
Class: Metabolism > Lipid metabolism

## Acylglycerol degradation (module M00098, partly present)
Step 1: Triacylglycerol => 1,2-Diacyl-sn-glycerol. Triacylglycerol + H2O <=> 1,2-Diacyl-sn-glycerol + Fatty acid (R02250, EC 3.1.1.3). Catalysed by triacylglycerol lipase: QRY64_15155, QRY64_27240.
Step 2: 1,2-Diacyl-sn-glycerol => 1-Acylglycerol. 1,2-Diacyl-sn-glycerol + H2O <=> 1-Acylglycerol + Fatty acid (R02687, EC 3.1.1.3). Catalysed by triacylglycerol lipase: QRY64_15155, QRY64_27240.
Step 3: 1-Acylglycerol => Glycerol. Reaction R01351. No gene is listed for this step.

## Further reactions
- 1-Acyl-sn-glycerol 3-phosphate => Phosphatidate. Phosphatidate + CoA <=> 1-Acyl-sn-glycerol 3-phosphate + Acyl-CoA (R02241, EC 2.3.1.51). Catalysed by 1-acyl-sn-glycerol-3-phosphate acyltransferase: QRY64_03500, QRY64_13500.
- Glycerol => sn-Glycerol 3-phosphate. ATP + Glycerol <=> ADP + sn-Glycerol 3-phosphate (R00847, EC 2.7.1.30). Catalysed by glycerol kinase: glpK (QRY64_07695).
- Acyl phosphate + sn-Glycerol 3-phosphate => 1-Acyl-sn-glycerol 3-phosphate. Acyl phosphate + sn-Glycerol 3-phosphate <=> 1-Acyl-sn-glycerol 3-phosphate + Orthophosphate (R12241, EC 2.3.1.275). Catalysed by acyl phosphate:glycerol-3-phosphate acyltransferase: plsY (QRY64_20635).
- 1,2-Diacyl-sn-glycerol => Phosphatidate. ATP + 1,2-Diacyl-sn-glycerol <=> ADP + Phosphatidate (R02240, EC 2.7.1.107). Catalysed by diacylglycerol kinase (ATP): QRY64_04180.
- 1,2-Diacyl-sn-glycerol => 3-D-Glucosyl-1,2-diacylglycerol. UDP-glucose + 1,2-Diacyl-sn-glycerol <=> UDP + 3-D-Glucosyl-1,2-diacylglycerol (R02689, EC 2.4.1.315). Catalysed by processive 1,2-diacylglycerol beta-glucosyltransferase: QRY64_04855.
- 3-D-Glucosyl-1,2-diacylglycerol => Diglucosyldiacylglycerol. 3-D-Glucosyl-1,2-diacylglycerol + UDP-glucose <=> Diglucosyldiacylglycerol + UDP (R04377, EC 2.4.1.315). Catalysed by processive 1,2-diacylglycerol beta-glucosyltransferase: QRY64_04855.
- Diglucosyldiacylglycerol => Glycerophosphoglycoglycerolipid. Phosphatidylglycerol + Diglucosyldiacylglycerol <=> 1,2-Diacyl-sn-glycerol + Glycerophosphoglycoglycerolipid (R05081, EC 2.7.8.20). Catalysed by lipoteichoic acid synthase: QRY64_09510, QRY64_16800, QRY64_21455, QRY64_28880.
- alpha-Kojibiosyldiacylglycerol => Glycerophosphoglycoglycerolipid. Phosphatidylglycerol + alpha-Kojibiosyldiacylglycerol <=> 1,2-Diacyl-sn-glycerol + Glycerophosphoglycoglycerolipid (R10849, EC 2.7.8.20). Catalysed by lipoteichoic acid synthase: QRY64_09510, QRY64_16800, QRY64_21455, QRY64_28880.
- D-Glyceraldehyde <=> D-Glycerate. D-Glyceraldehyde + NAD+ + H2O <=> D-Glycerate + NADH + H+ (R01752, EC 1.2.1.3). Catalysed by aldehyde dehydrogenase (NAD+): QRY64_08855, QRY64_16255, dhaS (QRY64_20385).
- D-Glycerate => 2-Phospho-D-glycerate. D-Glycerate + ATP <=> 2-Phospho-D-glycerate + ADP (R08572, EC 2.7.1.165). Catalysed by glycerate 2-kinase: QRY64_03285, QRY64_13350.
- Acyl-[acyl-carrier protein] => Acyl phosphate. Acyl-[acyl-carrier protein] + Orthophosphate <=> Acyl phosphate + Acyl-carrier protein (R12240, EC 2.3.1.274). Catalysed by phosphate acyltransferase: plsX (QRY64_22150).

## Compounds on the reference map, across all species
UDP-glucose; Acyl-CoA; sn-Glycerol 3-phosphate; D-Glucose 1-phosphate; Glycerone phosphate; Glycerol; Fatty acid; Acyl-[acyl-carrier protein]; Glycerone; 3-Phospho-D-glycerate; D-Glycerate; Phosphatidate; Triacylglycerol; D-Glyceraldehyde; 2-Phospho-D-glycerate; 1,2-Diacyl-sn-glycerol; 1-Acyl-sn-glycerol 3-phosphate; 3-Hydroxypropanal; 1-Acylglycerol; Acyl phosphate; Propane-1,3-diol; 1,2-Diacyl-3-beta-D-galactosyl-sn-glycerol; 3-D-Glucosyl-1,2-diacylglycerol; 2-Acyl-3-O-(beta-D-galactosyl)-sn-glycerol; 1,2-Diacyl-3-[3-(alpha-D-N-acetylneuraminyl)-beta-D-galactosyl]-sn-glycerol; 3-beta-D-Galactosyl-sn-glycerol; Digalactosyl-diacylglycerol; Acyl1-monogalactosyl-diacylglycerol; Diglucosyldiacylglycerol; Glycerophosphoglycoglycerolipid; Lipoteichoic acid; 1,2-Diacyl-3-alpha-D-glucosyl-sn-glycerol; alpha-Kojibiosyldiacylglycerol; UDP-6-sulfoquinovose; Sulfoquinovosyldiacylglycerol; Glycerophosphoglycoglycerolipid; Lipoteichoic acid; 1,2-Diacyl-3-O-[beta-D-galactosyl-(1->6)-beta-D-galactosyl]-sn-glycerol

## Related pathways
- Glycolysis / Gluconeogenesis; Fatty acid degradation; Glycerophospholipid metabolism
